# Vesicle trafficking > post-Golgi trafficking > target membrane fusion > membrane fusion complexes > Qb-type SNARE components > Sec20-group component

Organism: Dioscorea dumetorum
Source: MapMan bin assignment (PLAZA 5.0)

Genes assigned to this bin (2):
- DDU477G0016
- DDU916G0014

Identifier: 22.3.5.1.2.5
Parent bin: Vesicle trafficking > post-Golgi trafficking > target membrane fusion > membrane fusion complexes > Qb-type SNARE components
